Organism: Spirodela polyrhiza
Source: MapMan bin assignment (PLAZA 5.0)

Genes assigned to this bin (2):
- Spipo24G0010300
- Spipo2G0087900

MapMan bin: Protein biosynthesis > ribosome biogenesis > small ribosomal subunit (SSU) > SSU proteome > component RPS19
Identifier: 17.1.3.1.21
Parent bin: Protein biosynthesis > ribosome biogenesis > small ribosomal subunit (SSU) > SSU proteome
